# Fatty acid degradation - Winkia neuii subsp. anitrata
KEGG pathway wne00071
Organism: Winkia neuii subsp. anitrata (Prokaryotes > Bacteria > Actinomycetota > Winkia)
The steps and any description are KEGG's general ones. This genome's genes are matched to them by orthology.
Only part of this genome's gene assignments is listed here.
Class: Metabolism > Lipid metabolism

## Reactions
* Hexadecanoic acid <=> Palmitoyl-CoA. ATP + Hexadecanoic acid + CoA <=> AMP + Palmitoyl-CoA + Diphosphate (R01280, EC 6.2.1.3). Catalysed by long-chain-fatty-acid---CoA ligase: PIG85_06095, PIG85_06910.

## Modules complete in this genome
* beta-Oxidation, acyl-CoA synthesis (M00086)
